Pathway: Arginine biosynthesis - Desulfocapsa sulfexigens
KEGG pathway dsf00220
Organism: Desulfocapsa sulfexigens (Prokaryotes > Bacteria > Thermodesulfobacteriota > Desulfocapsa)
Derived from the reference map by orthology, which does not show that the pathway is active here.
Class: Metabolism > Amino acid metabolism

[Ornithine biosynthesis, glutamate => ornithine (module M00028, complete in this genome)]
1) L-Glutamate => N-Acetyl-L-glutamate. Acetyl-CoA + L-Glutamate <=> CoA + N-Acetyl-L-glutamate (R00259, EC 2.3.1.1). Catalysed by amino-acid N-acetyltransferase: UWK_02658; glutamate N-acetyltransferase / amino-acid N-acetyltransferase: UWK_02668.
2) N-Acetyl-L-glutamate => N-Acetyl-L-glutamate 5-phosphate. ATP + N-Acetyl-L-glutamate <=> ADP + N-Acetyl-L-glutamate 5-phosphate (R02649, EC 2.7.2.8). Catalysed by acetylglutamate kinase: UWK_00685.
3) N-Acetyl-L-glutamate 5-phosphate => N-Acetyl-L-glutamate 5-semialdehyde. N-Acetyl-L-glutamate 5-semialdehyde + Orthophosphate + NADP+ <=> N-Acetyl-L-glutamate 5-phosphate + NADPH + H+ (R03443, EC 1.2.1.38). Catalysed by N-acetyl-gamma-glutamyl-phosphate reductase: UWK_03555.
4) N-Acetyl-L-glutamate 5-semialdehyde => N-Acetylornithine. N-Acetylornithine + 2-Oxoglutarate <=> N-Acetyl-L-glutamate 5-semialdehyde + L-Glutamate (R02283, EC 2.6.1.11). Catalysed by acetylornithine/N-succinyldiaminopimelate aminotransferase: UWK_01456, UWK_00684.
5) N-Acetylornithine <=> L-Ornithine. N-Acetylornithine + L-Glutamate <=> L-Ornithine + N-Acetyl-L-glutamate (R02282, EC 2.3.1.35). Catalysed by glutamate N-acetyltransferase / amino-acid N-acetyltransferase: UWK_02668.

[Arginine biosynthesis, ornithine => arginine (module M00844, complete in this genome)]
1) Carbamoyl phosphate + L-Ornithine => L-Citrulline. Carbamoyl phosphate + L-Ornithine <=> Orthophosphate + L-Citrulline (R01398, EC 2.1.3.3). Catalysed by ornithine carbamoyltransferase: UWK_00683.
2) L-Citrulline + L-Aspartate => N-(L-Arginino)succinate. ATP + L-Citrulline + L-Aspartate <=> AMP + Diphosphate + N-(L-Arginino)succinate (R01954, EC 6.3.4.5). Catalysed by argininosuccinate synthase: UWK_00682.
3) N-(L-Arginino)succinate => L-Arginine + Fumarate. N-(L-Arginino)succinate <=> Fumarate + L-Arginine (R01086, EC 4.3.2.1). Catalysed by argininosuccinate lyase: UWK_00681.

[Ornithine-ammonia cycle (module M00978, partly present)]
1) Ammonia => L-Glutamine. ATP + L-Glutamate + Ammonia <=> ADP + Orthophosphate + L-Glutamine (R00253, EC 6.3.1.2). Catalysed by glutamine synthetase: UWK_01774.
2) L-Glutamine => Carbamoyl phosphate. 2 ATP + L-Glutamine + HCO3- + H2O <=> 2 ADP + Orthophosphate + L-Glutamate + Carbamoyl phosphate (R00575, EC 6.3.5.5). Catalysed by carbamoyl-phosphate synthase large subunit: UWK_03051, UWK_00066; carbamoyl-phosphate synthase small subunit: UWK_03052, UWK_00067.
3) Carbamoyl phosphate => L-Citrulline. Reaction R01398 (UWK_00683), as in step 1 of module M00844.
4) L-Citrulline => N-(L-Arginino)succinate. Reaction R01954 (UWK_00682), as in step 2 of module M00844.
5) N-(L-Arginino)succinate => L-Arginine. Reaction R01086 (UWK_00681), as in step 3 of module M00844.
6) L-Arginine => CO2 + Ammonia. Reaction R13308. No gene is listed for this step.

[Further reactions]
  Ammonia <=> Carbamoyl phosphate. ATP + Ammonia + HCO3- <=> ADP + Carbamoyl phosphate + H2O (R00150, EC 2.7.2.2). Catalysed by carbamate kinase: UWK_01307.
  L-Glutamate <=> Ammonia. L-Glutamate + NADP+ + H2O <=> 2-Oxoglutarate + Ammonia + NADPH + H+ (R00248, EC 1.4.1.4). Catalysed by glutamate dehydrogenase (NADP+): UWK_02177.
  L-Glutamine => Ammonia. L-Glutamine + H2O <=> L-Glutamate + Ammonia (R00256, EC 6.3.5.5). Catalysed by carbamoyl-phosphate synthase large subunit: UWK_03051, UWK_00066; carbamoyl-phosphate synthase small subunit: UWK_03052, UWK_00067.
  2-Oxoglutarate => L-Glutamate. L-Alanine + 2-Oxoglutarate <=> Pyruvate + L-Glutamate (R00258, EC 2.6.1.2). Catalysed by alanine-synthesizing transaminase: UWK_03515.
  2-Oxoglutarate => L-Glutamate. L-Aspartate + 2-Oxoglutarate <=> Oxaloacetate + L-Glutamate (R00355, EC 2.6.1.1). Catalysed by aspartate aminotransferase: UWK_02201.

[Modules complete in this genome]
  Ornithine biosynthesis, glutamate => ornithine (M00028)
  Arginine biosynthesis, ornithine => arginine (M00844)
